Protein glycosylation in Micromonospora deserti

Class: Protein modification. Proteins placed by automatic annotation (unreviewed entries).

Other members. Genes: C1I99_11930 (A0A2W2DPT2)
